Base excision repair - Phocaeicola vulgatus
KEGG pathway bvu03410
Organism: Phocaeicola vulgatus (Prokaryotes > Bacteria > Bacteroidota > Phocaeicola)
Projected from a reference pathway through KEGG orthologs, so not all of it need apply to this organism.
Class: Genetic Information Processing > Replication and repair

[Genes]
  BVU_2241: endonuclease III [K10773; EC 3.2.2.-, 4.2.99.18]
  BVU_4148: uracil-DNA glycosylase [K03648; EC 3.2.2.27]
  BVU_4101: A/G-specific adenine glycosylase [K03575; EC 3.2.2.31]
  BVU_0852: DNA-3-methyladenine glycosylase I [K01246; EC 3.2.2.20]
  BVU_2613: exodeoxyribonuclease [K01142; EC 3.1.11.2]
  BVU_2436: endonuclease IV [K01151; EC 3.1.21.2]
  BVU_1207: DNA polymerase I [K02335; EC 2.7.7.7]
  BVU_2071: putative single-stranded-DNA-specific exonuclease [K07462; EC 3.1.-.-]
  BVU_3306: DNA ligase [K01972; EC 6.5.1.2]
